Mycolic acid biosynthesis in Amycolatopsis thermoflava

Class: Lipid metabolism. Proteins placed by automatic annotation (unreviewed entries).

Member: enoyl-[acyl-carrier-protein] reductase (NADH) (EC 1.3.1.9). Genes: EDD35_7727 (A0A3N2G607)
  a 2,3-saturated acyl-[ACP] + NAD(+) = a (2E)-enoyl-[ACP] + NADH + H(+) [RHEA:10240]
